Ribosome - Paenibacillus azoreducens
KEGG pathway pazr03010
Organism: Paenibacillus azoreducens (Prokaryotes > Bacteria > Bacilli > Paenibacillus)
Derived from the reference map by orthology, which does not show that the pathway is active here.
Only part of this genome's gene assignments is listed here.
Class: Genetic Information Processing > Translation

## Genes
* rplK_2 (PAJ34TS1_60590): large subunit ribosomal protein L11 [K02867]
* rplN (PAJ34TS1_60360): large subunit ribosomal protein L14 [K02874]
* rplP (PAJ34TS1_60390): large subunit ribosomal protein L16 [K02878]
* rplR (PAJ34TS1_60300): large subunit ribosomal protein L18 [K02881]
* rplX (PAJ34TS1_60350): large subunit ribosomal protein L24 [K02895]
* rpmA (PAJ34TS1_17770): large subunit ribosomal protein L27 [K02899]
* rpmB (PAJ34TS1_21830): large subunit ribosomal protein L28 [K02902]
* rplC (PAJ34TS1_60460): large subunit ribosomal protein L3 [K02906]
* rpmE (PAJ34TS1_64130): large subunit ribosomal protein L31 [K02909]
* rpmG (PAJ34TS1_60620): large subunit ribosomal protein L33 [K02913]
* rpsL (PAJ34TS1_60510): small subunit ribosomal protein S12 [K02950]
* rpsN (PAJ34TS1_60330): small subunit ribosomal protein S14 [K02954]
* rpsS (PAJ34TS1_60420): small subunit ribosomal protein S19 [K02965]
* rpsB (PAJ34TS1_44280): small subunit ribosomal protein S2 [K02967]
* rpsG (PAJ34TS1_60500): small subunit ribosomal protein S7 [K02992]
* rpsH (PAJ34TS1_60320): small subunit ribosomal protein S8 [K02994]
* rpsI (PAJ34TS1_60150): small subunit ribosomal protein S9 [K02996]
